Menaquinone biosynthesis in Yokenella regensburgei W13

Genome GCF_012109195.1 (Gammaproteobacteria); 10 of 12 orthologous groups present.

- MenF, Isochorismate synthase (COG1169; EC 5.4.4.2): HEC60_RS00255 (WP_040903923.1, 391 aa), HEC60_RS10705 (WP_167809286.1, 430 aa)
- MenD, 2-succinyl-5-enolpyruvyl-6-hydroxy-3-cyclohexene-1-carboxylate synthase (COG1165; EC 2.2.1.9): HEC60_RS10700 (WP_167809285.1, 556 aa)
- MenH, 2-succinyl-6-hydroxy-2,4-cyclohexadiene-1-carboxylate synthase (COG0596; EC 4.2.99.20): HEC60_RS00355 (WP_040903400.1, 276 aa), HEC60_RS00620 (WP_161615720.1, 255 aa), HEC60_RS10695 (WP_167809284.1, 253 aa), HEC60_RS14190 (WP_167809518.1, 256 aa), HEC60_RS16465 (WP_167809622.1, 260 aa)
- MenC, O-succinylbenzoate synthase (COG1441; EC 4.2.1.113): HEC60_RS10685 (WP_167809283.1, 321 aa)
- MenE/FadK, O-succinylbenzoic acid-CoA ligase (COG0318; EC 6.2.1.26): HEC60_RS04575 (WP_134437016.1, 561 aa), HEC60_RS04855 (WP_167808837.1, 517 aa), HEC60_RS10680 (WP_167809282.1, 454 aa), HEC60_RS13775 (WP_167809495.1, 719 aa)
- MenB, 1,4-dihydroxy-2-naphthoyl-CoA synthase (COG0447; EC 4.1.3.36): HEC60_RS10690 (WP_006820932.1, 285 aa)
- FadM, 1,4-dihydroxy-2-naphthoyl-CoA hydrolase (COG0824; EC 3.1.2.28): HEC60_RS00790 (WP_006819080.1, 134 aa), HEC60_RS22595 (WP_006818694.1, 140 aa), HEC60_RS23055 (WP_167809982.1, 132 aa)
- MenA, 1,4-dihydroxy-2-naphthoate polyprenyltransferase (COG1575; EC 2.5.1.74): HEC60_RS18365 (WP_161617503.1, 309 aa)
- Add, 6-amino-6-deoxyfutalosine deaminase (COG1816; EC 3.5.4.40): HEC60_RS06380 (WP_167808957.1, 333 aa)
- MtnN, Futalosine hydrolase (COG0775; EC 3.2.2.26): HEC60_RS09405 (WP_038256631.1, 484 aa), HEC60_RS21950 (WP_006817206.1, 232 aa)
Not found in this genome: MqnA (COG1427), MqnD (COG2107)
